Chorismate biosynthesis in Halococcoides cellulosivorans

Class: Metabolic intermediate biosynthesis. Proteins placed by automatic annotation (unreviewed entries).

Sub-pathway: chorismate from D-erythrose 4-phosphate and phosphoenolpyruvate
Step 3 of 7: 3-dehydroquinate dehydratase (EC 4.2.1.10). Genes: aroD (HARCEL1_12050, A0A2R4X3L1)
  3-dehydroquinate = 3-dehydroshikimate + H2O [RHEA:21096]
Step 4 of 7: shikimate dehydrogenase (NADP(+)) (EC 1.1.1.25). Genes: aroE (HARCEL1_07305, A0A2R4X152)
  shikimate + NADP(+) = 3-dehydroshikimate + NADPH + H(+) [RHEA:17737]
Step 5 of 7: shikimate kinase (EC 2.7.1.71). Genes: aroK (HARCEL1_02470, A0A2R4WYQ7)
  shikimate + ATP = 3-phosphoshikimate + ADP + H(+) [RHEA:13121]
Step 6 of 7: 3-phosphoshikimate 1-carboxyvinyltransferase (EC 2.5.1.19). Genes: aroA (HARCEL1_07095, A0A2R4X115)
  3-phosphoshikimate + phosphoenolpyruvate = 5-O-(1-carboxyvinyl)-3-phosphoshikimate + phosphate [RHEA:21256]
Step 7 of 7: chorismate synthase (EC 4.2.3.5). Genes: aroC (HARCEL1_04800, A0A2R4WZV9)
  5-O-(1-carboxyvinyl)-3-phosphoshikimate = chorismate + phosphate [RHEA:21020]
